Tetrahydrofolate interconversion in Microbacterium saccharophilum

Class: One-carbon metabolism. Proteins placed by automatic annotation (unreviewed entries).

Member: glycine hydroxymethyltransferase (EC 2.1.2.1). Genes: glyA (FVP74_03990, A0A5C8I832)
  (6R)-5,10-methylene-5,6,7,8-tetrahydrofolate + glycine + H2O = (6S)-5,6,7,8-tetrahydrofolate + L-serine [RHEA:15481]
Member: methylenetetrahydrofolate reductase (NADH) (EC 1.5.1.54); methylenetetrahydrofolate reductase [NAD(P)H] (EC 1.5.1.20). Genes: FVP74_10440 (A0A5C8HX74)
  (6S)-5-methyl-5,6,7,8-tetrahydrofolate + NAD(+) = (6R)-5,10-methylene-5,6,7,8-tetrahydrofolate + NADH + H(+) [RHEA:19821]
Member: methylenetetrahydrofolate dehydrogenase (NADP(+)) (EC 1.5.1.5); methenyltetrahydrofolate cyclohydrolase (EC 3.5.4.9). Genes: folD (FVP74_03995, A0A5C8I9T0)
  (6R)-5,10-methylene-5,6,7,8-tetrahydrofolate + NADP(+) = (6R)-5,10-methenyltetrahydrofolate + NADPH [RHEA:22812]
  (6R)-5,10-methenyltetrahydrofolate + H2O = (6R)-10-formyltetrahydrofolate + H(+) [RHEA:23700]
